L-lysine degradation via saccharopine pathway in Anthoscopus minutus

Class: Amino-acid degradation. Proteins placed by automatic annotation (unreviewed entries).

Other members. Genes: Dlst (ANTMIN_R03378, A0A7L2DQN1)
